KDO(2)-lipid A biosynthesis in Amnimonas aquatica

Class: Glycolipid biosynthesis. Proteins placed by automatic annotation (unreviewed entries).

Sub-pathway: KDO(2)-lipid A from CMP-3-deoxy-D-manno-octulosonate and lipid IV(A)
Step 3 of 4: Kdo2-lipid IVA acyltransferase (EC 2.3.1.241). Genes: lpxL (C5O18_04525, A0A2P6AT09)
  an alpha-Kdo-(2->4)-alpha-Kdo-(2->6)-lipid IVA + a fatty acyl-[ACP] = an alpha-Kdo-(2->4)-alpha-Kdo-(2->6)-(acyl)-lipid IVA + holo-[ACP] [RHEA:69396]

Not placed at a step:
Other members. Genes: acpP (C5O18_01585, A0A2P6AUN6)
